MapMan bin: RNA processing > RNA modification > tRNA maturation > tRNA methylation > TRM7-TRM732/TRM734 tRNA cytidine/guanine-methyltransferase complex > component TRM734
Species: Physcomitrium patens
Database: MapMan bin assignment (MapMan store resource 542)
Identifier: 16.2.4.12.2.3
Parent bin: RNA processing > RNA modification > tRNA maturation > tRNA methylation > TRM7-TRM732/TRM734 tRNA cytidine/guanine-methyltransferase complex

Genes assigned to this bin (1):
- pp3c3_23690v3.1
